One subsystem of AGORA2 Bacillus timonensis 10403023, a genome-scale metabolic model of Bacillus timonensis 10403023, version 2.01: 24 reactions and 19 genes.

1. Carbamoyl-Phosphate Synthase (Glutamine-Hydrolysing), EC 6.3.5.5
   2 ATP + L-glutamine + H2O + Bicarbonate -> 2 ADP + Carbamoyl phosphate + L-glutamate + 2 H+ + phosphate  (cytosol)
   Genes: g.23344.CDS.2719
   Rhea 18636; KEGG R00575; MetaNetX MNXR96485

2. aspartate carbamoyltransferase, EC 2.1.3.2
   L-aspartate + Carbamoyl phosphate -> N-Carbamoyl-L-aspartate + H+ + phosphate  (cytosol)
   Genes: g.23344.CDS.713
   Rhea 20016; KEGG R01397; MetaNetX MNXR96080

3. Dihydroorotase, EC 3.5.2.3
   (S)-dihydroorotate + H2O <-> N-Carbamoyl-L-aspartate + H+  (cytosol)
   Genes: g.23344.CDS.462 or (g.23344.CDS.834 or g.23344.CDS.922)
   Rhea 24299; KEGG R01993; MetaNetX MNXR97428

4. CTP Synthase (Glutamine), EC 6.3.4.2
   ATP + L-glutamine + H2O + UTP -> ADP + CTP + L-glutamate + 2 H+ + phosphate  (cytosol)
   Genes: g.23344.CDS.2719 or g.23344.CDS.3602
   Rhea 26429; KEGG R00573; MetaNetX MNXR96945

5. dihydoorotic acid dehydrogenase (quinone8), EC 1.3.5.2
   (S)-dihydroorotate + Ubiquinone-8 -> Orotate + Ubiquinol-8  (cytosol)
   Genes: g.23344.CDS.640 and g.23344.CDS.605
   MetaNetX MNXR68704

6. Orotidine-5-phosphate pyrophosphate phosphoribosyltransferase, EC 2.4.2.10
   Orotate + 5-Phospho-alpha-D-ribose 1-diphosphate -> Orotidine 5-phosphate + Diphosphate  (cytosol)
   Genes: g.23344.CDS.483 or g.23344.CDS.3179
   MetaNetX MNXR69599

7. Orotidine-5-Phosphate Decarboxylase, EC 4.1.1.23
   H+ + Orotidine 5-phosphate -> CO2 + UMP  (cytosol)
   Genes: g.23344.CDS.277
   Rhea 11599; KEGG R00965; MetaNetX MNXR102190

8. dihydroorotic acid (menaquinone-8), EC 1.3.5.2
   (S)-dihydroorotate + Menaquinone 8 -> Menaquinol 8 + Orotate  (cytosol)
   Genes: g.23344.CDS.640 and g.23344.CDS.605
   MetaNetX MNXR26702

9. thymidine kinase GTPThymidine, EC 2.7.1.21
   GTP + Thymidine -> dTMP + GDP + H+  (cytosol)

10. Uridine Kinase (ATP:Uridine), EC 2.7.1.213, 2.7.1.48
   ATP + Uridine -> ADP + H+ + UMP  (cytosol)
   Genes: g.23344.CDS.3682
   KEGG R00964; MetaNetX MNXR105162

11. cytidine kinase (dCTP:Cytidine), EC 2.7.1.48
   Cytidine + dCTP -> CMP + dCDP + H+  (cytosol)
   Genes: g.23344.CDS.3682
   MetaNetX MNXR73903

12. cytidine kinase (dUTP:Cytidine), EC 2.7.1.48
   Cytidine + dUTP -> CMP + dUDP + H+  (cytosol)
   Genes: g.23344.CDS.3682
   MetaNetX MNXR73904

13. cytidine kinase (dATP:Cytidine), EC 2.7.1.48
   Cytidine + dATP -> CMP + dADP + H+  (cytosol)
   Genes: g.23344.CDS.3682
   MetaNetX MNXR59265

14. cytidine kinase (dGTP:Cytidine), EC 2.7.1.48
   Cytidine + dGTP -> CMP + dGDP + H+  (cytosol)
   Genes: g.23344.CDS.3682
   MetaNetX MNXR73843

15. cytidine kinase (dTTP:Cytidine), EC 2.7.1.48
   Cytidine + dTTP -> CMP + dTDP + H+  (cytosol)
   Genes: g.23344.CDS.3682
   MetaNetX MNXR73844

16. uridine kinase (GTP:Uridine), EC 2.7.1.48
   GTP + Uridine -> GDP + H+ + UMP  (cytosol)
   Genes: g.23344.CDS.3682
   KEGG R00968; MetaNetX MNXR105163

17. uridine kinase (ITP:Uridine), EC 2.7.1.48
   ITP(3-) + Uridine -> H+ + IDP(3-) + UMP  (cytosol)
   Genes: g.23344.CDS.3682
   KEGG R00970; MetaNetX MNXR105164

18. uridine kinase (UTP:Uridine), EC 2.7.1.48
   Uridine + UTP -> H+ + UDP + UMP  (cytosol)
   Genes: g.23344.CDS.3682
   MetaNetX MNXR73712

19. uridine kinase (dCTP:Uridine), EC 2.7.1.48
   dCTP + Uridine -> dCDP + H+ + UMP  (cytosol)
   Genes: g.23344.CDS.3682
   MetaNetX MNXR73895

20. uridine kinase (dUTP:Uridine), EC 2.7.1.48
   dUTP + Uridine -> dUDP + H+ + UMP  (cytosol)
   Genes: g.23344.CDS.3682
   MetaNetX MNXR73896

21. uridine kinase (dATP:Uridine), EC 2.7.1.48
   dATP + Uridine -> dADP + H+ + UMP  (cytosol)
   Genes: g.23344.CDS.3682
   MetaNetX MNXR59266

22. uridine kinase (dGTP:Uridine), EC 2.7.1.48
   dGTP + Uridine -> dGDP + H+ + UMP  (cytosol)
   Genes: g.23344.CDS.3682
   MetaNetX MNXR73814

23. uridine kinase (dTTP:Uridine), EC 2.7.1.48
   dTTP + Uridine -> dTDP + H+ + UMP  (cytosol)
   Genes: g.23344.CDS.3682
   MetaNetX MNXR73845

24. yUMP synthetase, EC 4.2.1.70
   alpha-D-Ribose 5-phosphate + uracil <-> H2O + Pseudouridine 5-phosphate  (cytosol)
   Genes: ((g.23344.CDS.3155 or g.23344.CDS.4262) and g.23344.CDS.662) or unknown genes and (g.23344.CDS.164 or g.23344.CDS.1154) and g.23344.CDS.3327 and g.23344.CDS.4281)
   MetaNetX MNXR70083

Genes: g.23344.CDS.713, g.23344.CDS.2719, g.23344.CDS.3602, g.23344.CDS.640, g.23344.CDS.605, g.23344.CDS.462, g.23344.CDS.834, g.23344.CDS.922, g.23344.CDS.277, g.23344.CDS.483, g.23344.CDS.3179, g.23344.CDS.3682, g.23344.CDS.3155, g.23344.CDS.4262, g.23344.CDS.662, g.23344.CDS.164, g.23344.CDS.1154, g.23344.CDS.3327, g.23344.CDS.4281

Subsystem: Pyrimidine synthesis